Lipid metabolism > fatty acid biosynthesis > endoplasmic reticulum-localized fatty acid elongase (FAE) system > fatty acid elongation complex > condensing enzyme activities > condensing enzyme (ELO)
Glycine max, MapMan bin assignment (PLAZA 5.0)

Identifier: 5.1.6.1.4.2
Parent bin: Lipid metabolism > fatty acid biosynthesis > endoplasmic reticulum-localized fatty acid elongase (FAE) system > fatty acid elongation complex > condensing enzyme activities

Genes assigned to this bin (5):
LOC100782066 LOC100787513 LOC100790930 LOC100806377 LOC121173729
